Schizophyllum commune 207.1 v1.0 (Schco2071_1)

Carbohydrate-active enzymes of this genome, by CAZy family (JGI protein ids).
Taxonomy ID: 5334
Lineage: cellular organisms; Eukaryota; Opisthokonta; Fungi; Dikarya; Basidiomycota; Agaricomycotina; Agaricomycetes; Agaricomycetidae; Agaricales; Schizophyllineae; Schizophyllaceae; Schizophyllum
PMID: 39004162
Glycoside Hydrolases (GH) in 252 proteins; GlycosylTransferases (GT) in 80 proteins; Polysaccharide Lyases (PL) in 21 proteins; Carbohydrate Esterases (CE) in 30 proteins; Auxiliary Activitys (AA) in 81 proteins; Carbohydrate-Binding Modules (CBM) in 46 proteins

GH1
  284291
  210107
  250485
GH2
  252999
  244156
  215821
  286452
GH3
  214301
  173180
  243177
  206929
  251018
  253256
  202243
  251011
  254641
  249973
  250654
GH5
  245536
  196483
  218818
  248196
  241684
  204019
  245231
  243623
  207049
  217684
  216560
  282704
  204779
  213252
  252629
  253516
GH6
  245019
GH7
  244729
  253696
GH9
  245193
GH10
  255263
  245695
  256134
  212013
GH11
  252148
GH12
  265801
GH13
  278027
  207067
  255134
  202130
  277739
  208712
  248870
  250768
  277740
GH13+GH133
  220062
GH13+GT5
  270202
  254946
GH15
  200091
  251195
GH15+CBM20
  198894
GH16
  253982
  247448
  274414
  278610
  204987
  254616
  249177
  287845
  214721
  199668
  215388
  247415
  250834
  239408
  278735
  250931
  242245
  265797
  240936
  197956
  247449
  250158
  281875
  246989
  251973
  255743
  196591
  206255
  218754
  250835
  207943
  199057
GH17
  287439
  203673
  279944
GH18
  210003
  243218
  249514
  256118
  280110
  209977
  269058
  273795
  215679
  256002
  244769
  245747
GH18+CBM5
  209985
  249715
  278590
GH20
  204392
  169331
  285104
GH23
  266956
  253132
GH25
  269160
GH26
  267208
GH27
  241141
GH28
  232757
  213871
  212847
GH29
  239135
  222372
  285978
  282072
GH30
  239911
  287803
  267149
  287525
  215726
  220256
GH31
  212813
  286284
  283854
  253560
GH32
  197349
GH35
  267131
  216798
  282907
  254073
GH37
  285221
  281839
GH38
  245066
GH43
  267004
  282667
  271218
  247837
  252341
  252433
  201442
  281112
  205896
  242485
  274393
  203805
  266874
  253757
GH43+CBM35
  247441
  204486
GH43+CBM91
  269321
  279822
GH45
  248575
  186529
GH47
  235193
  220583
  277461
  219095
  280485
  243452
  255067
GH51
  247967
  235559
  244488
GH53
  254238
GH55
  251667
  285066
GH62
  240675
GH63
  252476
GH71
  237312
  234065
  212792
  242259
  201801
  216287
  284138
  210892
  286091
GH71+GH76
  266332
GH72+CBM43
  240658
GH74
  248265
GH76
  267712
  255396
  267711
GH78
  203637
  218137
  218146
GH79
  242235
  283381
GH81+CBM92
  203352
GH85
  276702
  213078
GH88
  246857
GH92
  196499
  252988
  210726
  272005
  274843
GH93
  286828
  287470
GH95
  272217
  209885
GH105
  243139
  283474
GH114
  238104
GH115
  202229
  209830
GH125
  243080
GH128
  199342
  253690
  279312
  200196
  201866
GH131
  241840
GH131+CBM104
  266464
GH140
  244521
GH152
  287446
  237703
  234304
  207672
  203022
  274080
  271894
  217588
  213970
  235706
  282791
GH154
  202628
GH195
  242776
GHnc
  234878
  239798
  213576
  217998
  242689
  219526
  245918
  219502
  251850
  286484
GT1
  253242
  205531
  254007
  205747
  282268
  242487
  280356
  214083
  280884
  282322
GT2
  221599
  266071
  243382
  287193
  273668
  201835
  249766
  200503
  251055
  272406
  242589
GT3
  213606
GT4
  281852
  251360
  267901
  250181
GT8
  279217
  279254
  242136
  207538
  276132
GT15
  270081
  216813
  255833
  246872
  214474
  252391
GT17
  199123
GT20
  248935
  287609
  207374
GT21
  278713
GT22
  282525
  214535
  241541
GT24
  268317
GT31
  196986
GT32
  249544
  281779
  285926
GT33
  247570
GT35
  287539
GT39
  255123
  271859
  254987
GT48
  213902
  215160
GT49
  279702
GT50
  200553
GT57
  245163
  197901
GT58
  200862
GT59
  218437
GT66
  246207
GT69
  218980
  200284
GT76
  200385
GT90
  286921
  218575
  249795
  221371
  218520
  200467
GTnc
  236496
  279582
  218708
  197817
  283571
PL1
  203165
  213710
  203931
  279935
  206358
PL3
  240901
  270319
  254331
  266105
PL4
  248108
  248124
  279187
PL8
  272315
PL9
  266792
  197630
PL14
  218951
  280088
PL26
  248613
PL35
  240969
PL38
  248170
PL42
  216016
CE1
  270582
  247370
CE1+CBM1
  236748
  236749
CE4
  210308
  272518
  211801
  245911
  252541
  241574
  246259
  250038
CE5
  266106
  246125
CE8
  204612
  246423
CE9
  242893
CE12
  203619
  241481
CE15
  249161
  253829
CE16
  275140
  286134
  216299
  216259
  284045
CEnc
  271414
  235341
  208135
  279088
AA1
  217444
  275990
  220980
  201492
  205318
  255512
AA2
  244620
AA3
  220020
  253639
  204419
  269848
  269684
  250385
  219971
  282870
  269683
  246523
  279639
  198974
  238079
  251322
  220046
  220026
  206696
  204055
  253665
  248991
  266272
  250348
  202056
AA5
  244352
  283429
AA6
  271326
  241260
  253253
  196721
AA7
  200079
  281638
  254305
  269511
  269513
AA8
  274480
  215066
AA8+AA3
  249170
AA9
  182215
  250089
  253157
  287492
  220128
  281545
  244536
  234836
  249803
  252845
  206795
  286424
  215812
  246187
  272551
  255300
  181097
  168829
  268439
  255937
AA9+CBM104
  202795
  286125
AA11
  221203
  199979
  287917
  286025
  219151
  246395
  221749
  220189
AA14
  214719
  202785
  253538
  251236
AA16
  281183
  239841
CBM1
  248189
  274750
CBM1+GH10
  246176
CBM12
  243764
CBM13
  208546
  238078
  256178
  248921
  253787
  248825
CBM13+CBM13
  212130
  251492
  274889
  273333
  251131
CBM18+GH16
  248673
CBM21
  283259
  269016
  286038
CBM48
  282320
  212450
CBM48+GH13
  199434
CBM50
  239292
  280821
  220321
  276447
  219213
CBM63
  273988
CBM104
  244957
CBMnc
  283333
  201189